Pathway: Biosynthesis of various antibiotics - Streptomyces viridifaciens
KEGG pathway svr00998
Organism: Streptomyces viridifaciens (Prokaryotes > Bacteria > Actinomycetota > Streptomyces)
Derived from the reference map by orthology, which does not show that the pathway is active here.
Class: Metabolism > Biosynthesis of other secondary metabolites

## Reactions
  trans,trans-Farnesyl diphosphate => Pentalenene. trans,trans-Farnesyl diphosphate <=> Pentalenene + Diphosphate (R02305, EC 4.2.3.7). Catalysed by pentalenene synthase: CP971_04990.
  Anthraniloyl-CoA => 2-Methylquinolin-4-ol. Anthraniloyl-CoA + 2 Malonyl-CoA <=> 2-Methylquinolin-4-ol + 3 CO2 + 3 CoA (R12049, EC 2.3.1.-). Catalysed by acyl carrier protein: CP971_08065, CP971_15635, CP971_23205, CP971_30025.
  O-Phospho-L-serine => N-[(2S)-2-Amino-2-carboxyethyl]-L-glutamate. O-Phospho-L-serine + L-Glutamate <=> N-[(2S)-2-Amino-2-carboxyethyl]-L-glutamate + Orthophosphate (R11705, EC 2.5.1.140). Catalysed by N-(2-amino-2-carboxyethyl)-L-glutamate synthase: sbnA (CP971_15615).
